Pathway: Quorum sensing - Mycobacteroides chelonae
KEGG pathway mche02024
Organism: Mycobacteroides chelonae (Prokaryotes > Bacteria > Actinomycetota > Mycobacteroides)
Derived from the reference map by orthology, which does not show that the pathway is active here.
Only part of this genome's gene assignments is listed here.
Class: Cellular Processes > Cellular community - prokaryotes

## Genes
* BB28_20115: glutamyl endopeptidase [K01318; EC 3.4.21.19]
* BB28_19175: glutamate decarboxylase [K01580; EC 4.1.1.15]
* BB28_13230: anthranilate synthase component I [K01657; EC 4.1.3.27]
* BB28_10285: long-chain-fatty-acid---CoA ligase [K01897; EC 6.2.1.3]
* BB28_13020: branched-chain amino acid transport system ATP-binding protein [K01995]
* BB28_13015: branched-chain amino acid transport system ATP-binding protein [K01996]
* BB28_13030: branched-chain amino acid transport system permease protein [K01997]
* BB28_13025: branched-chain amino acid transport system permease protein [K01998]
* BB28_13035: branched-chain amino acid transport system substrate-binding protein [K01999]
* BB28_03460: peptide/nickel transport system ATP-binding protein [K02031, K02032]
* secA (BB28_12000): preprotein translocase subunit SecA [K03070; EC 7.4.2.8]
* BB28_18320: preprotein translocase subunit SecA [K03070; EC 7.4.2.8]
* BB28_19970: preprotein translocase subunit SecE [K03073]
* BB28_13835: preprotein translocase subunit SecG [K03075]
* BB28_19390: preprotein translocase subunit SecY [K03076]
* BB28_16335: signal recognition particle subunit SRP54 [K03106; EC 3.6.5.4]
* BB28_16355: fused signal recognition particle receptor [K03110]
* BB28_14420: preprotein translocase subunit YajC [K03210]
* BB28_24825: YidC/Oxa1 family membrane protein insertase [K03217]
* BB28_16400: two-component system, OmpR family, KDP operon response regulator KdpE [K07667]
* BB28_02150: oligopeptide transport system ATP-binding protein [K10823, K15583]
* BB28_02085: CRP/FNR family transcriptional regulator, cyclic AMP receptor protein [K10914]
* BB28_14010: diaminohydroxyphosphoribosylaminopyrimidine deaminase / 5-amino-6-(5-phosphoribosylamino)uracil reductase [K11752; EC 3.5.4.26, 1.1.1.193]
* BB28_01470: 2-amino-4-deoxychorismate synthase [K13063; EC 2.6.1.86]
* BB28_02140: oligopeptide transport system permease protein [K15581]
* BB28_02145: oligopeptide transport system permease protein [K15582]
* BB28_01465: trans-2,3-dihydro-3-hydroxyanthranilic acid synthase [K20261; EC 3.3.2.15]
